A KEGG organism pathway
Organism: Antarctobacter heliothermus (Prokaryotes > Bacteria > Alphaproteobacteria > Antarctobacter)
Genes are placed on KEGG's reference pathway by orthology. The organism may not use every step.

Reaction sequence 1
Step 1: D-Glucose 1-phosphate => UDP-glucose. UTP + D-Glucose 1-phosphate <=> Diphosphate + UDP-glucose (R00289, EC 2.7.7.9). Catalysed by UTP--glucose-1-phosphate uridylyltransferase: gtaB (ANTHELSMS3_00790).
Step 2: UDP-glucose => Amylose. UDP-glucose + Amylose <=> UDP + Amylose (R00292, EC 2.4.1.11). Catalysed by glycogen synthase: ANTHELSMS3_00859.
Step 3: From the substrate of step 1: D-Glucose 1-phosphate => ADP-glucose. ATP + D-Glucose 1-phosphate <=> Diphosphate + ADP-glucose (R00948, EC 2.7.7.27). Catalysed by glucose-1-phosphate adenylyltransferase: glgC (ANTHELSMS3_00765).
Step 4: ADP-glucose => Amylose. ADP-glucose + Amylose <=> ADP + Amylose (R02421, EC 2.4.1.21). Catalysed by starch synthase: glgA1 (ANTHELSMS3_00766).
Step 5: Amylose <=> Starch (R02110, EC 2.4.1.18). Catalysed by 1,4-alpha-glucan branching enzyme: glgB (ANTHELSMS3_00764).

Reaction sequence 2
Step 1: Starch => D-Glucose 1-phosphate. Starch + Orthophosphate <=> Amylose + D-Glucose 1-phosphate (R02111, EC 2.4.1.1). Catalysed by glycogen phosphorylase: malP (ANTHELSMS3_00763); 4-alpha-glucanotransferase: malQ (ANTHELSMS3_00768).
Step 2: D-Glucose 1-phosphate <=> D-Glucose 6-phosphate (R08639, EC 5.4.2.2). Catalysed by phosphoglucomutase: pgm (ANTHELSMS3_00769).

Further reactions
Starch => Maltodextrin. Starch + n H2O <=> (n+1) Maltodextrin (R11261, EC 3.2.1.68). Catalysed by isoamylase: ANTHELSMS3_00767.
D-Glucose => D-Glucose 6-phosphate. ATP + D-Glucose <=> ADP + D-Glucose 6-phosphate (R00299, EC 2.7.1.2). Catalysed by glucokinase: glk (ANTHELSMS3_02877).
D-Glucose 6-phosphate <=> D-Fructose 6-phosphate (R00771, EC 5.3.1.9). Catalysed by glucose-6-phosphate isomerase: pgi (ANTHELSMS3_02749).
Cellobiose => D-Glucose. Cellobiose + H2O <=> 2 D-Glucose (R00306, EC 3.2.1.21). Catalysed by beta-glucosidase: bglA (ANTHELSMS3_02878).
Cellodextrin => Cellobiose + D-Glucose. Cellodextrin + (n-2) H2O <=> (n-2) D-Glucose + Cellobiose (R02887, EC 3.2.1.21). Catalysed by beta-glucosidase: bglA.
Maltose => D-Glucose. Maltose + H2O <=> 2 D-Glucose (R00028, EC 3.2.1.20). Catalysed by alpha-glucosidase: malL (ANTHELSMS3_02883).
Maltose => D-Glucose + Amylose. Amylose + n D-Glucose <=> n Maltose (R05196, EC 2.4.1.25). Catalysed by 4-alpha-glucanotransferase: malQ.
Sucrose => D-Glucose + D-Fructose. Sucrose + H2O <=> D-Fructose + D-Glucose (R00801, EC 3.2.1.20). Catalysed by alpha-glucosidase: malL.
D-Fructose => D-Fructose 6-phosphate. ATP + D-Fructose <=> ADP + D-Fructose 6-phosphate (R00760, EC 2.7.1.4). Catalysed by fructokinase: scrK (ANTHELSMS3_01562).
Sucrose <=> D-Fructose + D-Glucose 1-phosphate. Sucrose + Orthophosphate <=> D-Fructose + D-Glucose 1-phosphate (R00803, EC 2.4.1.7). Catalysed by sucrose phosphorylase: gtfA (ANTHELSMS3_00036).
beta-D-Glucoside => D-Glucose. beta-D-Glucoside + H2O <=> D-Glucose + ROH (R03527, EC 3.2.1.21). Catalysed by beta-glucosidase: bglA.

Name of this pathway: Starch and sucrose metabolism - Antarctobacter heliothermus
KEGG pathway aht00500
Class: Metabolism > Carbohydrate metabolism

Modules complete in this genome
Glycogen biosynthesis, glucose-1P => glycogen/starch (M00854)
